# Purine metabolism - Simkania negevensis
KEGG pathway sng00230
Organism: Simkania negevensis (Prokaryotes > Bacteria > Chlamydiota > Simkania)
Derived from the reference map by orthology, which does not show that the pathway is active here.
Class: Metabolism > Nucleotide metabolism

Adenine ribonucleotide biosynthesis, IMP => ADP,ATP (module M00049, complete in this genome):
1. IMP => N6-(1,2-Dicarboxyethyl)-AMP. GTP + IMP + L-Aspartate <=> GDP + Orthophosphate + N6-(1,2-Dicarboxyethyl)-AMP (R01135, EC 6.3.4.4). Catalysed by adenylosuccinate synthase: purA (SNE_A21770).
2. N6-(1,2-Dicarboxyethyl)-AMP => AMP. N6-(1,2-Dicarboxyethyl)-AMP <=> Fumarate + AMP (R01083, EC 4.3.2.2). Catalysed by adenylosuccinate lyase: adsl (SNE_A00490).
3. AMP <=> ADP. ATP + AMP <=> 2 ADP (R00127, EC 2.7.4.3). Catalysed by adenylate kinase: adk-A (SNE_A06310), adk-B (SNE_A11180).
4. ADP <=> ATP. ATP + NDP <=> ADP + Nucleoside triphosphate (R00331, EC 2.7.4.6). Catalysed by nucleoside-diphosphate kinase: ndk (SNE_A19480).

Deoxyribonucleotide biosynthesis, ADP/GDP/CDP/UDP => dATP/dGTP/dCTP/dUTP (module M00053, complete in this genome):
1. ADP => dADP. dADP + Thioredoxin disulfide + H2O <=> Thioredoxin + ADP (R02017, EC 1.17.4.1). Catalysed by ribonucleoside-diphosphate reductase alpha chain: nrdA (SNE_A16560); ribonucleoside-diphosphate reductase beta chain: nrdB (SNE_A16570).
2. dADP <=> dATP. ATP + dADP <=> ADP + dATP (R01137, EC 2.7.4.6). Catalysed by nucleoside-diphosphate kinase: ndk.
3. New starting compound: GDP => dGDP. dGDP + Thioredoxin disulfide + H2O <=> GDP + Thioredoxin (R02019, EC 1.17.4.1). Catalysed by ribonucleoside-diphosphate reductase alpha chain: nrdA; ribonucleoside-diphosphate reductase beta chain: nrdB.
4. dGDP <=> dGTP. ATP + dGDP <=> ADP + dGTP (R01857, EC 2.7.4.6). Catalysed by nucleoside-diphosphate kinase: ndk.
5. New starting compound: CDP => dCDP. dCDP + Thioredoxin disulfide + H2O <=> Thioredoxin + CDP (R02024, EC 1.17.4.1). Catalysed by ribonucleoside-diphosphate reductase alpha chain: nrdA; ribonucleoside-diphosphate reductase beta chain: nrdB.
6. dCDP => dCTP. ATP + dCDP <=> ADP + dCTP (R02326, EC 2.7.4.6). Catalysed by nucleoside-diphosphate kinase: ndk.
7. New starting compound: UDP => dUDP. dUDP + Thioredoxin disulfide + H2O <=> Thioredoxin + UDP (R02018, EC 1.17.4.1). Catalysed by ribonucleoside-diphosphate reductase alpha chain: nrdA; ribonucleoside-diphosphate reductase beta chain: nrdB.
8. dUDP => dUTP. ATP + dUDP <=> ADP + dUTP (R02331, EC 2.7.4.6). Catalysed by nucleoside-diphosphate kinase: ndk.

Adenine ribonucleotide degradation, AMP => Urate (module M00958, partly present):
1. AMP => IMP. Reaction R00181. No gene is listed for this step.
2. IMP => Inosine. IMP + H2O <=> Inosine + Orthophosphate (R01126, EC 3.1.3.5). Catalysed by 5'/3'-nucleotidase: surE (SNE_A05990).
3. From the substrate of step 1: AMP => Adenosine. AMP + H2O <=> Adenosine + Orthophosphate (R00183, EC 3.1.3.5). Catalysed by 5'/3'-nucleotidase: surE.
4. Adenosine => Inosine. Adenosine + H2O <=> Inosine + Ammonia (R01560, EC 3.5.4.4). Catalysed by purine-nucleoside/S-methyl-5'-thioadenosine phosphorylase / adenosine deaminase: SNE_A02560.
5. Inosine <=> Hypoxanthine. Inosine + Orthophosphate <=> Hypoxanthine + alpha-D-Ribose 1-phosphate (R01863, EC 2.4.2.1). Catalysed by purine-nucleoside/S-methyl-5'-thioadenosine phosphorylase / adenosine deaminase: SNE_A02560.
6. Hypoxanthine => Xanthine. Reaction R01768 or R01769. No gene is listed for this step.
7. Xanthine => Urate. Reaction R02103 or R02107. No gene is listed for this step.

Guanine ribonucleotide biosynthesis, IMP => GDP,GTP (module M00050, partly present):
1. IMP => Xanthosine 5'-phosphate. IMP + NAD+ + H2O <=> Xanthosine 5'-phosphate + NADH + H+ (R01130, EC 1.1.1.205). Catalysed by IMP dehydrogenase: guaB (SNE_A12300).
2. Xanthosine 5'-phosphate => GMP. Reaction R01230 or R01231. No gene is listed for this step.
3. GMP <=> GDP. ATP + GMP <=> ADP + GDP (R00332, EC 2.7.4.8). Catalysed by guanylate kinase: gmk (SNE_A07650).
4. GDP <=> GTP. ATP + GDP <=> ADP + GTP (R00330, EC 2.7.4.6). Catalysed by nucleoside-diphosphate kinase: ndk.

Guanine ribonucleotide degradation, GMP => Urate (module M00959, partly present):
1. GMP => Guanosine. GMP + H2O <=> Guanosine + Orthophosphate (R01227, EC 3.1.3.5). Catalysed by 5'/3'-nucleotidase: surE.
2. Guanosine <=> Guanine. Guanosine + Orthophosphate <=> Guanine + alpha-D-Ribose 1-phosphate (R02147, EC 2.4.2.1). Catalysed by purine-nucleoside/S-methyl-5'-thioadenosine phosphorylase / adenosine deaminase: SNE_A02560.
3. Guanine => Xanthine. Guanine + H2O <=> Xanthine + Ammonia (R01676, EC 3.5.4.3). Catalysed by guanine deaminase: gDA (SNE_A10140).
4. Xanthine => Urate. Reaction R02103 or R02107. No gene is listed for this step.

Further reactions:
- 1-(5'-Phosphoribosyl)-5-amino-4-(N-succinocarboxamide)-imidazole <=> 1-(5'-Phosphoribosyl)-5-amino-4-imidazolecarboxamide. 1-(5'-Phosphoribosyl)-5-amino-4-(N-succinocarboxamide)-imidazole <=> Fumarate + 1-(5'-Phosphoribosyl)-5-amino-4-imidazolecarboxamide (R04559, EC 4.3.2.2). Catalysed by adenylosuccinate lyase: adsl.
- D-Ribose 5-phosphate => 5-Phospho-alpha-D-ribose 1-diphosphate. ATP + D-Ribose 5-phosphate <=> AMP + 5-Phospho-alpha-D-ribose 1-diphosphate (R01049, EC 2.7.6.1). Catalysed by ribose-phosphate pyrophosphokinase: prs (SNE_A18110).
- AMP => Adenine. AMP + H2O <=> Adenine + D-Ribose 5-phosphate (R00182, EC 3.2.2.4). Catalysed by AMP nucleosidase: amn (SNE_A04080).
- Hypoxanthine => IMP. IMP + Diphosphate <=> Hypoxanthine + 5-Phospho-alpha-D-ribose 1-diphosphate (R01132, EC 2.4.2.8). Catalysed by hypoxanthine phosphoribosyltransferase: hpt (SNE_A17420).
- dAMP <=> dADP. ATP + dAMP <=> ADP + dADP (R01547, EC 2.7.4.3). Catalysed by adenylate kinase: adk-A, adk-B.
- dAMP <=> Deoxyadenosine. dAMP + H2O <=> Deoxyadenosine + Orthophosphate (R02088, EC 3.1.3.5). Catalysed by 5'/3'-nucleotidase: surE.
- Adenosine <=> Adenine. Adenosine + Orthophosphate <=> Adenine + alpha-D-Ribose 1-phosphate (R01561, EC 2.4.2.1). Catalysed by purine-nucleoside/S-methyl-5'-thioadenosine phosphorylase / adenosine deaminase: SNE_A02560.
- Xanthine => Xanthosine 5'-phosphate. Xanthosine 5'-phosphate + Diphosphate <=> Xanthine + 5-Phospho-alpha-D-ribose 1-diphosphate (R02142, EC 2.4.2.8). Catalysed by hypoxanthine phosphoribosyltransferase: hpt.
- Xanthosine 5'-phosphate => Xanthosine. Xanthosine 5'-phosphate + H2O <=> Xanthosine + Orthophosphate (R02719, EC 3.1.3.5). Catalysed by 5'/3'-nucleotidase: surE.
- ATP => AMP. ATP + H2O <=> AMP + Diphosphate (R00087, EC 3.6.1.9). Catalysed by nucleoside triphosphate diphosphatase: yabN (SNE_A08610).
- ATP => 3',5'-Cyclic AMP. ATP <=> 3',5'-Cyclic AMP + Diphosphate (R00089, EC 4.6.1.1). Catalysed by adenylate cyclase: SNE_A01720, cyaA (SNE_A11690), cya (SNE_A15060).
- Guanine => GMP. GMP + Diphosphate <=> Guanine + 5-Phospho-alpha-D-ribose 1-diphosphate (R01229, EC 2.4.2.8). Catalysed by hypoxanthine phosphoribosyltransferase: hpt.
- dGTP => dGMP. dGTP + H2O <=> dGMP + Diphosphate (R01855, EC 3.6.1.-). Catalysed by XTP/dITP diphosphohydrolase: hamA (SNE_A23140).
- dGMP <=> Deoxyguanosine. dGMP + H2O <=> Deoxyguanosine + Orthophosphate (R01968, EC 3.1.3.5). Catalysed by 5'/3'-nucleotidase: surE.
- dGMP <=> dGDP. ATP + dGMP <=> ADP + dGDP (R02090, EC 2.7.4.8). Catalysed by guanylate kinase: gmk.
- N6-Succino-2-amino-2'-deoxyadenylate => dZMP. N6-Succino-2-amino-2'-deoxyadenylate <=> dZMP + Fumarate (R12851, EC 4.3.2.2). Catalysed by adenylosuccinate lyase: adsl.
- dZMP => dZDP. dZMP + ATP <=> dZDP + ADP (R12852, EC 2.7.4.8). Catalysed by guanylate kinase: gmk.
- dZDP => dZTP. dZDP + ATP <=> dZTP + ADP (R12853, EC 2.7.4.6). Catalysed by nucleoside-diphosphate kinase: ndk.
- GTP => GMP. GTP + H2O <=> GMP + Diphosphate (R00426, EC 3.6.1.9). Catalysed by nucleoside triphosphate diphosphatase: yabN.
- GTP => Guanosine 3'-diphosphate 5'-triphosphate. ATP + GTP <=> AMP + Guanosine 3'-diphosphate 5'-triphosphate (R00429, EC 2.7.6.5). Catalysed by GTP diphosphokinase / guanosine-3',5'-bis(diphosphate) 3'-diphosphatase: SNE_A07870.
- Guanosine 3'-diphosphate 5'-triphosphate <=> Guanosine 3',5'-bis(diphosphate). Guanosine 3'-diphosphate 5'-triphosphate + H2O <=> Guanosine 3',5'-bis(diphosphate) + Orthophosphate (R03409, EC 3.6.1.11, 3.6.1.40). Catalysed by exopolyphosphatase / guanosine-5'-triphosphate,3'-diphosphate pyrophosphatase: ppx (SNE_A02950).
- Guanosine 3',5'-bis(diphosphate) <=> GDP. Guanosine 3',5'-bis(diphosphate) + H2O <=> GDP + Diphosphate (R00336, EC 3.1.7.2). Catalysed by GTP diphosphokinase / guanosine-3',5'-bis(diphosphate) 3'-diphosphatase: SNE_A07870.
- GTP => 3',5'-Cyclic GMP. GTP <=> 3',5'-Cyclic GMP + Diphosphate (R00434, EC 4.6.1.1). Catalysed by adenylate cyclase: SNE_A01720, cyaA, cya.
- IDP <=> ITP. ATP + IDP <=> ADP + ITP (R00722, EC 2.7.4.6). Catalysed by nucleoside-diphosphate kinase: ndk.
- ITP => IMP. ITP + H2O <=> IMP + Diphosphate (R00720, EC 3.6.1.66). Catalysed by XTP/dITP diphosphohydrolase: hamA; nucleoside triphosphate diphosphatase: yabN.
- ADP-ribose => D-Ribose 5-phosphate. ADP-ribose + H2O <=> AMP + D-Ribose 5-phosphate (R01054, EC 3.6.1.13, 3.6.1.-). Catalysed by ADP-ribose diphosphatase: SNE_A01680, nudF-B (SNE_A11670).
- XTP => Xanthosine 5'-phosphate. XTP + H2O <=> Xanthosine 5'-phosphate + Diphosphate (R02720, EC 3.6.1.66). Catalysed by XTP/dITP diphosphohydrolase: hamA.
- dIDP <=> dITP. ATP + dIDP <=> ADP + dITP (R03530, EC 2.7.4.6). Catalysed by nucleoside-diphosphate kinase: ndk.
- dITP => 2'-Deoxyinosine 5'-phosphate. dITP + H2O <=> 2'-Deoxyinosine 5'-phosphate + Diphosphate (R03531, EC 3.6.1.66). Catalysed by XTP/dITP diphosphohydrolase: hamA.
- 3'-AMP => Adenosine. 3'-AMP + H2O <=> Adenosine + Orthophosphate (R01562, EC 3.1.3.6). Catalysed by 5'/3'-nucleotidase: surE.
- Guanosine 3'-phosphate => Guanosine. Guanosine 3'-phosphate + H2O <=> Guanosine + Orthophosphate (R02148, EC 3.1.3.6). Catalysed by 5'/3'-nucleotidase: surE.

Modules complete in this genome:
- Adenine ribonucleotide biosynthesis, IMP => ADP,ATP (M00049)
- Deoxyribonucleotide biosynthesis, ADP/GDP/CDP/UDP => dATP/dGTP/dCTP/dUTP (M00053)
- PRPP biosynthesis, ribose-5P => PRPP (M00005)
